MapMan bin: Protein translocation > nucleus > nucleocytoplasmic transport > nuclear pore complex (NPC)
Species: Marchantia polymorpha
Database: MapMan bin assignment (PLAZA 5.0)
Identifier: 23.5.1.1
Parent bin: Protein translocation > nucleus > nucleocytoplasmic transport
Child terms with annotated genes: Protein translocation > nucleus > nucleocytoplasmic transport > nuclear pore complex (NPC) > outer ring (9); Protein translocation > nucleus > nucleocytoplasmic transport > nuclear pore complex (NPC) > inner ring (6); Protein translocation > nucleus > nucleocytoplasmic transport > nuclear pore complex (NPC) > linker subcomplex (2); Protein translocation > nucleus > nucleocytoplasmic transport > nuclear pore complex (NPC) > transmembrane ring (2); Protein translocation > nucleus > nucleocytoplasmic transport > nuclear pore complex (NPC) > nuclear basket (4); Protein translocation > nucleus > nucleocytoplasmic transport > nuclear pore complex (NPC) > central subcomplex (6); Protein translocation > nucleus > nucleocytoplasmic transport > nuclear pore complex (NPC) > cytoplasmic filaments (2)

Protein translocation > nucleus > nucleocytoplasmic transport > nuclear pore complex (NPC) > outer ring (9):
- Mapoly0008s0081
- Mapoly0088s0017
- Mapoly0010s0124
- Mapoly0117s0010
- Mapoly0061s0124
- Mapoly0024s0112
- Mapoly0014s0066
- Mapoly0028s0046
- Mapoly0084s0068

Protein translocation > nucleus > nucleocytoplasmic transport > nuclear pore complex (NPC) > inner ring (6):
- Mapoly0107s0002
- Mapoly0001s0208
- Mapoly0002s0001
- Mapoly0052s0095
- Mapoly0035s0137
- Mapoly0483s0001

Protein translocation > nucleus > nucleocytoplasmic transport > nuclear pore complex (NPC) > linker subcomplex (2):
Mapoly0043s0044, Mapoly0069s0022

Protein translocation > nucleus > nucleocytoplasmic transport > nuclear pore complex (NPC) > transmembrane ring (2):
- Mapoly0061s0120
- Mapoly0043s0050

Protein translocation > nucleus > nucleocytoplasmic transport > nuclear pore complex (NPC) > nuclear basket (4):
Mapoly0042s0082, Mapoly0073s0079, Mapoly2166s0001, Mapoly0006s0069

Protein translocation > nucleus > nucleocytoplasmic transport > nuclear pore complex (NPC) > central subcomplex (6):
- Mapoly0005s0221
- Mapoly0010s0010
- Mapoly0014s0033
- Mapoly0016s0112
- Mapoly0027s0041
- Mapoly0028s0046

Protein translocation > nucleus > nucleocytoplasmic transport > nuclear pore complex (NPC) > cytoplasmic filaments (2):
- Mapoly0005s0044
- Mapoly0022s0121
